Organism: Xanthomonas oryzae pv. oryzae PXO99A. Proteins placed by automatic annotation (unreviewed entries).

Sub-pathway: (R)-pantoate from 3-methyl-2-oxobutanoate
Step 2 of 2: 2-dehydropantoate 2-reductase (EC 1.1.1.169). Genes: panE (PXO_02788, A0A0K0GRB2)
  (R)-pantoate + NADP(+) = 2-dehydropantoate + NADPH + H(+) [RHEA:16233]

Sub-pathway: beta-alanine from L-aspartate
Step 1 of 1: aspartate 1-decarboxylase (EC 4.1.1.11). Genes: panD (PXO_00688, A0A0K0GKD2)
  L-aspartate + H(+) = beta-alanine + CO2 [RHEA:19497]

Pathway: (R)-pantothenate biosynthesis (cofactor biosynthesis) in Xanthomonas oryzae pv. oryzae PXO99A.
